Citrate cycle (TCA cycle) in Komagataella pastoris
Subsystem of Komagataella_pastoris (Yeast-Species-GEMs, models), a genome-scale metabolic model of Komagataella pastoris. It holds 29 reactions and 26 genes.

1. citrate synthase, peroxisomal, EC 2.3.3.16
   acetyl-CoA + H2O + oxaloacetate => citrate + CoA + H+  (peroxisome)
   Genes: PAS_chr1-1_0475
   MetaNetX MNXR96920

2. citrate to cis-aconitate(3-), cytoplasmic, EC 4.2.1.3
   citrate <=> cis-aconitate + H2O  (cytoplasm)
   Genes: PAS_chr1-3_0104 or PAS_chr3_0659
   KEGG R01325; MetaNetX MNXR95386

3. cis-aconitate(3-) to isocitrate, EC 4.2.1.3
   cis-aconitate + H2O <=> isocitrate  (cytoplasm)
   Genes: PAS_chr1-3_0104 or PAS_chr3_0659
   MetaNetX MNXR95387

4. isocitrate dehydrogenase (NADP), EC 1.1.1.42
   isocitrate + NADP(+) => 2-oxoglutarate + CO2 + NADPH  (cytoplasm)
   Genes: PAS_chr1-1_0233 or PAS_chr2-1_0580
   MetaNetX MNXR100781

5. fumarase, cytoplasmic, EC 4.2.1.2
   fumarate + H2O <=> (S)-malate  (cytoplasm)
   Genes: PAS_chr3_0647
   KEGG R01082; MetaNetX MNXR99705

6. glycine cleavage system, EC 1.4.4.2, 1.8.1.4, 2.1.2.10
   L-glycine + NAD + THF => 5,10-methylenetetrahydrofolate + ammonium + CO2 + NADH  (mitochondrion)
   Genes: PAS_FragB_0009 and PAS_chr2-2_0048 and PAS_FragB_0053

7. isocitrate dehydrogenase (NADP+), peroxisomal, EC 1.1.1.42
   isocitrate + NADP(+) => 2-oxoglutarate + CO2 + NADPH  (peroxisome)
   Genes: PAS_chr1-1_0233 or PAS_chr2-1_0580
   KEGG R00267; MetaNetX MNXR100781

8. itaconate-CoA ligase (ADP-forming), EC 6.2.1.5
   ATP + CoA + itaconate <=> ADP + itaconyl-CoA + phosphate  (mitochondrion)
   Genes: PAS_chr2-2_0407 and PAS_chr3_0831
   KEGG R02404; MetaNetX MNXR100884

9. pyruvate carboxylase, EC 6.4.1.1
   ATP + bicarbonate + pyruvate => ADP + H+ + oxaloacetate + phosphate  (cytoplasm)
   Genes: PAS_chr2-2_0024
   KEGG R00344; MetaNetX MNXR102391

10. phosphoenolpyruvate carboxykinase, EC 4.1.1.49
   ATP + oxaloacetate => ADP + CO2 + phosphoenolpyruvate  (cytoplasm)
   Genes: PAS_FragB_0061
   KEGG R00341; MetaNetX MNXR103099

11. pyruvate dehydrogenase, EC 1.2.4.1, 1.8.1.4, 2.3.1.12
   CoA + NAD + pyruvate => acetyl-CoA + CO2 + NADH  (mitochondrion)
   Genes: PAS_chr1-4_0593 and PAS_chr2-2_0294 and PAS_chr2-2_0048 and PAS_chr1-4_0254 and PAS_chr1-1_0050
   KEGG R00209; MetaNetX MNXR102425

12. citrate synthase, EC 2.3.3.1
   acetyl-CoA + H2O + oxaloacetate => citrate + CoA + H+  (mitochondrion)
   Genes: PAS_chr1-1_0475
   MetaNetX MNXR96920

13. citrate to cis-aconitate(3-), EC 4.2.1.3
   citrate <=> cis-aconitate + H2O  (mitochondrion)
   Genes: PAS_chr1-3_0104 or PAS_chr3_0659
   KEGG R01325; MetaNetX MNXR95386

14. cis-aconitate(3-) to isocitrate, EC 4.2.1.3
   cis-aconitate + H2O <=> isocitrate  (mitochondrion)
   Genes: PAS_chr1-3_0104 or PAS_chr3_0659
   KEGG R01900; MetaNetX MNXR95387

15. isocitrate dehydrogenase (NAD+), EC 1.1.1.41
   isocitrate + NAD => 2-oxoglutarate + CO2 + NADH  (mitochondrion)
   Genes: PAS_chr4_0581 and PAS_chr2-1_0120
   KEGG R00709; MetaNetX MNXR100782

16. oxoglutarate dehydrogenase (lipoamide), EC 1.2.4.2, 1.8.1.4, 2.3.1.61
   2-oxoglutarate + H+ + lipoamide => CO2 + S(8)-succinyldihydrolipoamide  (mitochondrion)
   Genes: PAS_chr1-3_0094 and PAS_chr2-2_0048 and PAS_chr2-1_0089
   MetaNetX MNXR95657

17. oxoglutarate dehydrogenase (dihydrolipoamide S-succinyltransferase), EC 1.2.4.2, 1.8.1.4, 2.3.1.61
   CoA + S(8)-succinyldihydrolipoamide => dihydrolipoamide + succinyl-CoA  (mitochondrion)
   Genes: PAS_chr1-3_0094 and PAS_chr2-2_0048 and PAS_chr2-1_0089
   MetaNetX MNXR95656

18. glycine-cleavage complex (lipoamide), EC 1.2.4.2, 1.4.4.2, 1.8.1.4, 2.1.2.10, 2.3.1.61
   dihydrolipoamide + NAD => H+ + lipoamide + NADH  (mitochondrion)
   Genes: PAS_chr1-3_0094 and PAS_chr2-2_0048 and PAS_chr2-1_0089
   KEGG R01698; MetaNetX MNXR100066

19. glycine-cleavage complex (lipoamide), EC 1.4.4.2, 1.8.1.4, 2.1.2.10
   H+ + L-glycine + lipoamide => CO2 + S(8)-aminomethyldihydrolipoamide  (mitochondrion)
   Genes: PAS_FragB_0009 and PAS_chr2-2_0048 and PAS_FragB_0053
   MetaNetX MNXR100065

20. glycine-cleavage system (lipoamide), EC 1.4.4.2, 1.8.1.4, 2.1.2.10
   S(8)-aminomethyldihydrolipoamide + THF => 5,10-methylenetetrahydrofolate + ammonium + dihydrolipoamide  (mitochondrion)
   Genes: PAS_FragB_0009 and PAS_chr2-2_0048 and PAS_FragB_0053

21. succinate-CoA ligase (ADP-forming), EC 6.2.1.5
   ADP + phosphate + succinyl-CoA => ATP + CoA + succinate  (mitochondrion)
   Genes: PAS_chr2-2_0407 and PAS_chr3_0831
   KEGG R00405; MetaNetX MNXR104635

22. succinate dehydrogenase (ubiquinone-6), EC 1.3.5.1
   succinate + ubiquinone-6 <=> fumarate + ubiquinol-6  (mitochondrion)
   Genes: PAS_chr2-2_0283 and PAS_chr4_0733 and PAS_chr1-4_0487 and PAS_chr3_1111
   MetaNetX MNXR104627

23. fumarase, EC 4.2.1.2
   fumarate + H2O <=> (S)-malate  (mitochondrion)
   Genes: PAS_chr3_0647
   KEGG R01082; MetaNetX MNXR99705

24. malate dehydrogenase, EC 1.1.1.37
   (S)-malate + NAD <=> H+ + NADH + oxaloacetate  (mitochondrion)
   Genes: PAS_chr2-1_0238
   KEGG R00342; MetaNetX MNXR101439

25. isocitrate dehydrogenase, EC 1.1.1.42
   isocitrate + NADP(+) => 2-oxoglutarate + CO2 + NADPH  (mitochondrion)
   Genes: PAS_chr1-1_0233 or PAS_chr2-1_0580
   KEGG R00267; MetaNetX MNXR100781

26. tetrahydrofolate aminomethyltransferase, EC 1.4.4.2, 1.8.1.4, 2.1.2.10
   5,10-methenyl-THF + H2O => 5-formyltetrahydrofolic acid + H+  (mitochondrion)
   Genes: PAS_FragB_0009 and PAS_chr2-2_0048 and PAS_FragB_0053
   MetaNetX MNXR99614

27. glycine-cleavage complex (lipoylprotein), EC 1.4.4.2, 1.8.1.4, 2.1.2.10
   H+ + L-glycine + lipoylprotein => CO2 + S(8)-aminomethyldihydrolipoylprotein  (mitochondrion)
   Genes: PAS_FragB_0009 and PAS_chr2-2_0048 and PAS_FragB_0053
   KEGG R03425; MetaNetX MNXR100067

28. glycine-cleavage complex (lipoylprotein), EC 1.4.4.2, 1.8.1.4, 2.1.2.10
   S(8)-aminomethyldihydrolipoylprotein + THF => 5,10-methylenetetrahydrofolate + ammonium + dihydrolipoylprotein  (mitochondrion)
   Genes: PAS_FragB_0009 and PAS_chr2-2_0048 and PAS_FragB_0053

29. glycine-cleavage complex (lipoylprotein), EC 1.4.4.2, 1.8.1.4, 2.1.2.10
   dihydrolipoylprotein + NAD => H+ + lipoylprotein + NADH  (mitochondrion)
   Genes: PAS_FragB_0009 and PAS_chr2-2_0048 and PAS_FragB_0053
   KEGG R03815; MetaNetX MNXR100069

Genes: PAS_chr1-3_0104, PAS_chr3_0659, PAS_chr1-1_0475, PAS_chr3_0647, PAS_FragB_0009, PAS_chr2-2_0048, PAS_FragB_0053, PAS_chr1-3_0094, PAS_chr2-1_0089, PAS_chr4_0581, PAS_chr2-1_0120, PAS_chr1-1_0233, PAS_chr2-1_0580, PAS_chr2-2_0407, PAS_chr3_0831, PAS_chr2-1_0238, PAS_FragB_0061, PAS_chr2-2_0024, PAS_chr1-4_0593, PAS_chr2-2_0294, PAS_chr1-4_0254, PAS_chr1-1_0050, PAS_chr2-2_0283, PAS_chr4_0733, PAS_chr1-4_0487, PAS_chr3_1111